MapMan bin: Polyamine metabolism > cadaverine biosynthesis
Species: Phyllostachys edulis
Database: MapMan bin assignment (PLAZA 5.0)
Identifier: 8.3
Parent bin: Polyamine metabolism
Child terms with annotated genes: Polyamine metabolism > cadaverine biosynthesis > lysine decarboxylase (1)

Polyamine metabolism > cadaverine biosynthesis > lysine decarboxylase (1):
- PH02Gene08369
